A KEGG organism pathway
Organism: Gloeocapsopsis dulcis (Prokaryotes > Bacteria > Cyanobacteriota > Gloeocapsopsis)
Derived from the reference map by orthology, which does not show that the pathway is active here.

## Reactions
- Daidzin => Daidzein. Daidzin + H2O <=> Daidzein + beta-D-Glucose (R13051, EC 3.2.1.21). Catalysed by beta-glucosidase: P0S91_15700; beta-glucosidase: P0S91_09595, P0S91_05005.
- Genistin => Genistein. Genistin + H2O <=> Genistein + beta-D-Glucose (R13052, EC 3.2.1.21). Catalysed by beta-glucosidase: P0S91_15700; beta-glucosidase: P0S91_09595, P0S91_05005.
- Isoquercitrin => Quercetin. Isoquercitrin + H2O <=> Quercetin + beta-D-Glucose (R13065, EC 3.2.1.21). Catalysed by beta-glucosidase: P0S91_15700; beta-glucosidase: P0S91_09595, P0S91_05005.
- Naringenin 7-O-beta-D-glucoside => Naringenin. Naringenin 7-O-beta-D-glucoside + H2O <=> Naringenin + beta-D-Glucose (R13081, EC 3.2.1.21). Catalysed by beta-glucosidase: P0S91_15700; beta-glucosidase: P0S91_09595, P0S91_05005.

## Compounds on the reference map, across all species
Oxaloacetate; Quercetin; Naringenin; 4-Hydroxyphenylacetate; Phloretin; Dihydrokaempferol; 3,4-Dihydroxyphenylacetate; Apigenin; Luteolin; Taxifolin; Phloretate; Phloroglucinol; Isoquercitrin; Rutin; Eriodictyol; Kaempferol; Genistein; Naringenin 7-O-beta-D-glucoside; Genistin; Naringin; Daidzein; Daidzin; 3,4-Dihydroxyphenylpropanoate; Puerarin; 4-Hydroxycinnamoylmethane; Equol; Dihydrogenistein; Alphitonin; Maesopsin; (R)-Dihydrodaidzein; (S)-Dihydrodaidzein; (3S,4R)-Tetrahydrodaidzein; O-Desmethylangolensin; 6'-Hydroxy-O-desmethylangolensin; 3-Hydroxyphloretin; 5,7,8-Trihydroxy-2-(4-hydroxyphenyl)-2,3-dihydro-4H-chromen-4-one; (2E,4E)-2,4-Dihydroxy-4-[6-(4-hydroxyphenyl)-2,4-dioxodihydro-2H-pyran-3(4H)-ylidene]but-2-enoate; 5-(4-Hydroxyphenyl)-3-oxovalero-delta-lactone; 5-Hydroxy-5-(4-hydroxyphenyl)-3-oxopentanoate; 4-Hydroxy-4-(4-hydroxyphenyl)-butan-2-one

This pathway is Degradation of flavonoids - Gloeocapsopsis dulcis.
KEGG pathway gdu00946
Class: Metabolism > Biosynthesis of other secondary metabolites

Flavonoids are polyphenolic compounds with the C6-C3-C6 skeleton structure. Natural flavonoids, including their O-glycoside and C-glycoside forms, are synthesized as plant secondary metabolites and thus ubiquitously found in foods of plant origin. Because of the potential health benefits of dietary flavonoids, there has been much interest in characterizing the involvement of gut microbiome and identifying key metabolites and their interactions. For example, equol metabolized from soy products is known to have estrogenic activity.

## Related pathways
- Citrate cycle (TCA cycle)
